EMBL GEMs Paraburkholderia sartisoli LMG 24000: Threonine and Lysine Metabolism
Organism: Paraburkholderia sartisoli LMG 24000
13 reactions and 19 genes.
The model file names no subsystems; reactions are grouped by the subsystem or pathway that their identifiers have in BiGG, VMH, KEGG or MetaCyc, so a group may be only a fragment of its pathway.

1. Aspartate-semialdehyde dehydrogenase (ASAD), EC 1.2.1.11
   L-Aspartate 4-semialdehyde + NADP+ + Phosphate <-> 4-Phospho-L-aspartate + H+ + NADPH  (cytosol)
   Genes: WP_090536759.1

2. Aspartate kinase (ASPK), EC 2.7.2.4
   L-Aspartate + ATP <-> 4-Phospho-L-aspartate + ADP  (cytosol)
   Genes: WP_090530532.1

3. L-allo-threonine dehydrogenase (ATHRDHr), EC 1.1.1.381
   L-Allo-threonine + NADP+ <-> L-2-Amino-3-oxobutanoate + H+ + NADPH  (cytosol)
   Genes: WP_090532314.1 or WP_090535608.1

4. Dihydrodipicolinate synthase (DHDPS)
   L-Aspartate 4-semialdehyde + Pyruvate -> 2,3-Dihydrodipicolinate + H+ + 2 H2O  (cytosol)
   Genes: WP_090530423.1 or WP_090534445.1 or WP_090535751.1

5. Dihydrodipicolinate reductase (NADPH) (DHDPRy), EC 1.3.1.26
   2,3-Dihydrodipicolinate + H+ + NADPH -> NADP+ + 2,3,4,5-Tetrahydrodipicolinate  (cytosol)
   Genes: WP_090532713.1

6. Tetrahydrodipicolinate succinylase (THDPS), EC 2.3.1.117
   H2O + Succinyl-CoA + 2,3,4,5-Tetrahydrodipicolinate -> CoA + N-Succinyl-2-L-amino-6-oxoheptanedioate  (cytosol)
   Genes: WP_090530633.1

7. Succinyldiaminopimelate transaminase (SDPTA), EC 2.6.1.17
   2-Oxoglutarate + N-Succinyl-LL-2,6-diaminoheptanedioate <-> L-Glutamate + N-Succinyl-2-L-amino-6-oxoheptanedioate  (cytosol)
   Genes: WP_090530636.1 or WP_090533666.1 or WP_090535428.1

8. Homoserine kinase (HSK), EC 2.7.1.39
   ATP + L-Homoserine -> ADP + H+ + O-Phospho-L-homoserine  (cytosol)
   Genes: WP_090536651.1

9. Threonine synthase (THRS), EC 4.2.3.1
   H2O + O-Phospho-L-homoserine -> Phosphate + L-Threonine  (cytosol)
   Genes: WP_090533236.1

10. Succinyl-diaminopimelate desuccinylase (SDPDS), EC 3.5.1.18
   H2O + N-Succinyl-LL-2,6-diaminoheptanedioate -> LL-2,6-Diaminoheptanedioate + Succinate  (cytosol)
   Genes: WP_090530627.1

11. Diaminopimelate epimerase (DAPE), EC 5.1.1.7
   LL-2,6-Diaminoheptanedioate <-> Meso-2,6-Diaminoheptanedioate  (cytosol)
   Genes: WP_090534795.1

12. Diaminopimelate decarboxylase (DAPDC), EC 4.1.1.20
   Meso-2,6-Diaminoheptanedioate + H+ -> CO2 + L-Lysine  (cytosol)
   Genes: WP_090531886.1 or WP_090537224.1

13. Lysine decarboxylase (LYSDC), EC 4.1.1.18
   H+ + L-Lysine -> 1,5-Diaminopentane + CO2  (cytosol)
   Genes: WP_090531636.1

Genes: WP_090536759.1, WP_090530532.1, WP_090532314.1, WP_090535608.1, WP_090531886.1, WP_090537224.1, WP_090534795.1, WP_090532713.1, WP_090530423.1, WP_090534445.1, WP_090535751.1, WP_090536651.1, WP_090531636.1, WP_090530627.1, WP_090530636.1, WP_090533666.1, WP_090535428.1, WP_090530633.1, WP_090533236.1